GMP biosynthesis via salvage pathway in Leuconostoc citreum KM20

Class: Purine metabolism. Proteins placed by automatic annotation (unreviewed entries).

Sub-pathway: GMP from guanine
Step 1 of 1: hypoxanthine phosphoribosyltransferase (EC 2.4.2.8). Genes: hpt2 (LCK_01423, B1MVJ3), hpt1 (LCK_00619, B1MY49)
  IMP + diphosphate = hypoxanthine + 5-phospho-alpha-D-ribose 1-diphosphate [RHEA:17973]
  GMP + diphosphate = guanine + 5-phospho-alpha-D-ribose 1-diphosphate [RHEA:25424]
